A KEGG organism pathway
Organism: Styela clava (leathery sea squirt) (Eukaryotes > Animals > other Chordates > Tunicates)
Derived from the reference map by orthology, which does not show that the pathway is active here.

## Reactions
Capecitabine (JAN/USP/INN) => 5'-Deoxy-5-fluorocytidine. Capecitabine + H2O <=> 5'-Deoxy-5-fluorocytidine + 1-Pentanol + CO2 (R08220, EC 3.1.1.1). Catalysed by carboxylesterase 1: 120339382, 120339584.
5'-Deoxy-5-fluorocytidine => Doxifluridine (JP19/INN). 5'-Deoxy-5-fluorocytidine + H2O <=> 5'-Deoxy-5-fluorouridine + Ammonia (R08221, EC 3.5.4.5). Catalysed by cytidine deaminase: 120328481, 120331939.
Fluorouracil (JP19/USP/INN) => 5,6-Dihydro-5-fluorouracil. 5-FU + NADPH + H+ <=> 5,6-Dihydro-5-fluorouracil + NADP+ (R08226, EC 1.3.1.2). Catalysed by dihydropyrimidine dehydrogenase (NADP+): 120345830.
5,6-Dihydro-5-fluorouracil => alpha-Fluoro-beta-ureidopropionic acid. 5,6-Dihydro-5-fluorouracil + H2O <=> alpha-Fluoro-beta-ureidopropionic acid (R08227, EC 3.5.2.2). Catalysed by dihydropyrimidinase: 120331016, 120331030.
alpha-Fluoro-beta-ureidopropionic acid => alpha-Fluoro-beta-alanine. alpha-Fluoro-beta-ureidopropionic acid + H2O <=> alpha-Fluoro-beta-alanine + CO2 + Ammonia (R08228, EC 3.5.1.6). Catalysed by beta-ureidopropionase: 120336608, 120336610.
Fluorouracil (JP19/USP/INN) <=> 5-Fluorouridine. 5-FU + alpha-D-Ribose 1-phosphate <=> 5-Fluorouridine + Orthophosphate (R08229, EC 2.4.2.3). Catalysed by uridine phosphorylase: 120331497, 120331498, 120342808.
5-Fluorouridine => 5-Fluorouridine monophosphate. 5-Fluorouridine + ATP <=> 5-Fluorouridine monophosphate + ADP (R08232, EC 2.7.1.48). Catalysed by uridine kinase: 120343926, 120345268.
5-Fluorouridine monophosphate => 5-Fluorouridine diphosphate. ATP + 5-Fluorouridine monophosphate <=> ADP + 5-Fluorouridine diphosphate (R11891, EC 2.7.4.14). Catalysed by UMP-CMP kinase: 120334005, 120336400.
5-Fluorouridine diphosphate => 5-Fluorodeoxyuridine diphosphate. 5-Fluorodeoxyuridine diphosphate + Thioredoxin disulfide + H2O <=> 5-Fluorouridine diphosphate + Thioredoxin (R11893, EC 1.17.4.1). Catalysed by ribonucleoside-diphosphate reductase subunit M1: 120340964; ribonucleoside-diphosphate reductase subunit M2: 120329712, 120348609.
5-Fluorodeoxyuridine diphosphate => 5-Fluorodeoxyuridine triphosphate. ATP + 5-Fluorodeoxyuridine diphosphate <=> ADP + 5-Fluorodeoxyuridine triphosphate (R11895, EC 2.7.4.6). Catalysed by nucleoside-diphosphate kinase: 120328132, 120331101.
5-Fluorodeoxyuridine triphosphate => 5-Fluorodeoxyuridine monophosphate. 5-Fluorodeoxyuridine triphosphate + H2O <=> 5-Fluorodeoxyuridine monophosphate + Diphosphate (R11896, EC 3.6.1.23). Catalysed by dUTP diphosphatase: 120333456.
5-Fluorodeoxyuridine monophosphate => 5-Fluorodeoxyuridine diphosphate. ATP + 5-Fluorodeoxyuridine monophosphate <=> ADP + 5-Fluorodeoxyuridine diphosphate (R11892, EC 2.7.4.14). Catalysed by UMP-CMP kinase: 120334005, 120336400.
5-Fluorouridine diphosphate => 5-Fluorouridine triphosphate. ATP + 5-Fluorouridine diphosphate <=> ADP + 5-Fluorouridine triphosphate (R11894, EC 2.7.4.6). Catalysed by nucleoside-diphosphate kinase: 120328132, 120331101.
Floxuridine (USP/INN) => 5-Fluorodeoxyuridine monophosphate. 5-Fluorodeoxyuridine + ATP <=> 5-Fluorodeoxyuridine monophosphate + ADP (R08233, EC 2.7.1.21). Catalysed by thymidine kinase: 120342857.
Fluorouracil (JP19/USP/INN) => 5-Fluorouridine monophosphate. 5-FU + 5-Phospho-alpha-D-ribose 1-diphosphate <=> 5-Fluorouridine monophosphate + Diphosphate (R08231, EC 2.4.2.10). Catalysed by uridine monophosphate synthetase: 120339528.
Mercaptopurine (INN) => 6-Thiourate. 6-Mercaptopurine + 2 H2O + 2 Oxygen <=> 6-Thiourate + 2 Hydrogen peroxide (R08235, EC 1.17.3.2). Catalysed by xanthine dehydrogenase/oxidase: 120338173, 120340015, 120342206, 120342361, 120342964, 120343470.
Mercaptopurine (INN) => 6-Methylmercaptopurine. 6-Mercaptopurine + S-Adenosyl-L-methionine <=> 6-Methylmercaptopurine + S-Adenosyl-L-homocysteine (R08236, EC 2.1.1.67). Catalysed by thiopurine S-methyltransferase: 120325471, 120325513, 120336567, 120341498, 120341527, 120344512, 120345631, 120345635, 120345905, 120346479, 120346892.
6-Methylmercaptopurine => 6-Methylthiopurine 5'-monophosphate ribonucleotide. 6-Methylmercaptopurine + 5-Phospho-alpha-D-ribose 1-diphosphate <=> 6-Methylthiopurine 5'-monophosphate ribonucleotide + Diphosphate (R08238, EC 2.4.2.8). Catalysed by hypoxanthine phosphoribosyltransferase: 120337834.
Mercaptopurine (INN) => 6-Thioinosine-5'-monophosphate. 6-Mercaptopurine + 5-Phospho-alpha-D-ribose 1-diphosphate <=> 6-Thioinosine-5'-monophosphate + Diphosphate (R08237, EC 2.4.2.8). Catalysed by hypoxanthine phosphoribosyltransferase: 120337834.
6-Thioinosine-5'-monophosphate => 6-Methylthiopurine 5'-monophosphate ribonucleotide. 6-Thioinosine-5'-monophosphate + S-Adenosyl-L-methionine <=> 6-Methylthiopurine 5'-monophosphate ribonucleotide + S-Adenosyl-L-homocysteine (R08239, EC 2.1.1.67). Catalysed by thiopurine S-methyltransferase: 120325471, 120325513, 120336567, 120341498, 120341527, 120344512, 120345631, 120345635, 120345905, 120346479, 120346892.
6-Thioinosine-5'-monophosphate => 6-Thioxanthine 5'-monophosphate. 6-Thioinosine-5'-monophosphate + NAD+ + H2O <=> 6-Thioxanthine 5'-monophosphate + NADH + H+ (R08240, EC 1.1.1.205). Catalysed by IMP dehydrogenase: 120325778, 120345456.
6-Thioxanthine 5'-monophosphate => 6-Thioguanosine monophosphate. 6-Thioxanthine 5'-monophosphate + ATP + L-Glutamine + H2O <=> 6-Thioguanosine monophosphate + AMP + Diphosphate + L-Glutamate (R08244, EC 6.3.5.2). Catalysed by GMP synthase (glutamine-hydrolysing): 120326697.
6-Thioguanosine monophosphate => 6-Methylthioguanosine monophosphate. 6-Thioguanosine monophosphate + S-Adenosyl-L-methionine <=> 6-Methylthioguanosine monophosphate + S-Adenosyl-L-homocysteine (R08246, EC 2.1.1.67). Catalysed by thiopurine S-methyltransferase: 120325471, 120325513, 120336567, 120341498, 120341527, 120344512, 120345631, 120345635, 120345905, 120346479, 120346892.
6-Mercaptopurine ribonucleoside triphosphate => 6-Thioinosine-5'-monophosphate. 6-Mercaptopurine ribonucleoside triphosphate + H2O <=> 6-Thioinosine-5'-monophosphate + Diphosphate (R08243, EC 3.6.1.66). Catalysed by XTP/dITP diphosphohydrolase: 120344374.
Tioguanine (INN) => 6-Thioguanosine monophosphate. Thioguanine + 5-Phospho-alpha-D-ribose 1-diphosphate <=> 6-Thioguanosine monophosphate + Diphosphate (R08245, EC 2.4.2.8). Catalysed by hypoxanthine phosphoribosyltransferase: 120337834.
Isoniazid (JP19/USP/INN) => N-Acetylisoniazid. Acetyl-CoA + Isoniazid <=> CoA + N-Acetylisoniazid (R08248, EC 2.3.1.5). Catalysed by arylamine N-acetyltransferase: 120325539, 120326277, 120348690.
N-Acetylisoniazid => Isonicotinic acid + Acetylhydrazine. N-Acetylisoniazid + H2O <=> Acetylhydrazine + Isonicotinic acid (R08249, EC 3.1.1.1). Catalysed by carboxylesterase 1: 120339382, 120339584.
Acetylhydrazine => N,N'-Diacetylhydrazine. Acetyl-CoA + Acetylhydrazine <=> CoA + N,N'-Diacetylhydrazine (R08250, EC 2.3.1.5). Catalysed by arylamine N-acetyltransferase: 120325539, 120326277, 120348690.
Hydrazine => Acetylhydrazine. Acetyl-CoA + Hydrazine <=> CoA + Acetylhydrazine (R11902, EC 2.3.1.5). Catalysed by arylamine N-acetyltransferase: 120325539, 120326277, 120348690.
Hepatotoxins => R-S-Glutathione. Hepatotoxins + Glutathione <=> R-S-Glutathione (R11905, EC 2.5.1.18). Catalysed by glutathione S-transferase: 120326005, 120328055, 120329556, 120329830, 120332505, 120332562, 120332578, 120332655, 120332740, 120332776, 120332806, 120332883, 120332884, 120332887, 120332909, 120333066, 120333067, 120333069, 120333098, 120333102, 120333103, 120333133, 120333201, 120333235, 120333236, 120334143, 120336821, 120336831, 120336832, 120336834, 120336835, 120336836, 120336837, 120337489, 120337668, 120337677, 120337709, 120337852, 120337997, 120338048, 120338387, 120339806, 120343237, 120344569, 120347351, 120347446, 120347905, 120347906, 120348049, 120348302, 120348612.
Isoniazid (JP19/USP/INN) => Hydrazine + Isonicotinic acid. Isoniazid + H2O <=> Isonicotinic acid + Hydrazine (R08251, EC 3.1.1.1). Catalysed by carboxylesterase 1: 120339382, 120339584.
Irinotecan (INN) => SN-38. Irinotecan + H2O <=> SN-38 + 1,4'-Bipiperidine-1'-carboxylic acid (R08255, EC 3.1.1.1). Catalysed by carboxylesterase 1: 120339382, 120339584.
SN-38 => SN38 glucuronide. SN-38 + UDP-glucuronate <=> SN38 glucuronide + UDP (R08259, EC 2.4.1.17). Catalysed by glucuronosyltransferase: 120327972.
SN38 glucuronide => SN-38. SN38 glucuronide + H2O <=> SN-38 + D-Glucuronate (R08260, EC 3.2.1.31). Catalysed by beta-glucuronidase: 120328250.
NPC => SN-38. NPC + H2O <=> SN-38 + 4-Amino-1-piperidinecarboxylic acid (R08258, EC 3.1.1.1). Catalysed by carboxylesterase 1: 120339382, 120339584.

## Compounds on the reference map, across all species
NAD+; NADP+; R-S-Glutathione; 6-Mercaptopurine; 5-Fluorodeoxyuridine monophosphate; 6-Thioinosine-5'-monophosphate; Hydrazine; Fluoroacetate; Azathioprine; Isoniazid; Isonicotinic acid; Acetylhydrazine; N-Acetylisoniazid; Thioguanine; 5-FU; SN-38; SN38 glucuronide; 5-Fluorodeoxyuridine; Capecitabine; Tegafur; 5'-Deoxy-5-fluorouridine; Carmofur; APC; NPC; 6-Thiourate; 6-Methylmercaptopurine; 6-Methylthiopurine 5'-monophosphate ribonucleotide; 6-Mercaptopurine ribonucleoside 5'-diphosphate; 6-Mercaptopurine ribonucleoside triphosphate; 6-Thioxanthine 5'-monophosphate; 6-Thioguanosine monophosphate; 6-Methylthioguanosine monophosphate; 1-Methyl-4-nitroimidazole; N,N'-Diacetylhydrazine; Isonicotinylglycine; Isoniazid pyruvate; Isoniazid alpha-ketoglutaric acid; 5,6-Dihydro-5-fluorouracil; alpha-Fluoro-beta-ureidopropionic acid; alpha-Fluoro-beta-alanine; 5-Fluorouridine; 5-Fluorouridine monophosphate; 5'-Deoxy-5-fluorocytidine; Irinotecan; 5-Fluorouridine diphosphate; 5-Fluorouridine triphosphate; 5-Fluorodeoxyuridine diphosphate; 5-Fluorodeoxyuridine triphosphate; Isonicotinoyl radical; Hepatotoxins; Isonicotinoyl-NAD adduct; Isonicotinoyl-NADP adduct

The pathway described above: Drug metabolism - other enzymes - Styela clava (leathery sea squirt)
KEGG pathway sclv00983
Class: Metabolism > Xenobiotics biodegradation and metabolism
